Macrophage Activation Syndrome
Mus musculus, Rat Genome Database disease ontology annotations

A serious complication of childhood systemic inflammatory disorders that is thought to be caused by excessive activation and proliferation of T-LYMPHOCYTES and MACROPHAGES. It is seen predominantly in children with systemic onset JUVENILE IDIOPATHIC ARTHRITIS.

Identifier: DOID:9002798
Parent terms: is a lymphoproliferative syndrome; is a syndrome
Evidence codes: ISO sequence orthology

Genes annotated directly (3):
- Nlrc4 (NLR family, CARD domain containing 4): ISO from CTD PMID:25217959
- Prf1 (perforin 1 (pore forming protein)): ISO PMID:20019066
- Il18 (interleukin 18): ISO PMID:20472718
